Pentose phosphate pathway in Pseudohongiella acticola

Class: Carbohydrate degradation. Proteins placed by automatic annotation (unreviewed entries).

Sub-pathway: D-ribose 5-phosphate from D-ribulose 5-phosphate (non-oxidative stage)
Step 1 of 1: ribose-5-phosphate isomerase (EC 5.3.1.6). Genes: rpiA (PHACT_09625, A0A1E8CLR5)
  aldehydo-D-ribose 5-phosphate = D-ribulose 5-phosphate [RHEA:14657]

Sub-pathway: D-glyceraldehyde 3-phosphate and beta-D-fructose 6-phosphate from D-ribose 5-phosphate and D-xylulose 5-phosphate (non-oxidative stage)
Step 2 of 3: transaldolase (EC 2.2.1.2). Genes: tal (PHACT_07755, A0A1E8CKW2)
  D-sedoheptulose 7-phosphate + D-glyceraldehyde 3-phosphate = D-erythrose 4-phosphate + beta-D-fructose 6-phosphate [RHEA:17053]

Sub-pathway: D-ribulose 5-phosphate from D-glucose 6-phosphate (oxidative stage)
Step 1 of 3: glucose-6-phosphate dehydrogenase (NADP(+)) (EC 1.1.1.49); glucose-6-phosphate dehydrogenase [NAD(P)(+)] (EC 1.1.1.363). Genes: zwf (PHACT_01090, A0A1E8CHP6)
  D-glucose 6-phosphate + NADP(+) = 6-phospho-D-glucono-1,5-lactone + NADPH + H(+) [RHEA:15841]
Step 2 of 3: 6-phosphogluconolactonase (EC 3.1.1.31). Genes: pgl (PHACT_01085, A0A1E8CI23)
  6-phospho-D-glucono-1,5-lactone + H2O = 6-phospho-D-gluconate + H(+) [RHEA:12556]
